# Taurine and hypotaurine metabolism - Corynebacterium falsenii
KEGG pathway cfn00430
Organism: Corynebacterium falsenii (Prokaryotes > Bacteria > Actinomycetota > Corynebacterium)
Projected from a reference pathway through KEGG orthologs, so not all of it need apply to this organism.
Class: Metabolism > Metabolism of other amino acids

## Phosphate acetyltransferase-acetate kinase pathway, acetyl-CoA => acetate (module M00579, complete in this genome)
1. Acetyl-CoA <=> Acetyl phosphate. Acetyl-CoA + Orthophosphate <=> CoA + Acetyl phosphate (R00230, EC 2.3.1.8). Catalysed by phosphate acetyltransferase: CFAL_01555.
2. Acetyl phosphate <=> Acetate. ATP + Acetate <=> ADP + Acetyl phosphate (R00315, EC 2.7.2.1). Catalysed by acetate kinase: CFAL_01560.

## Further reactions
2-Oxoglutarate + Taurine => L-Glutamate + Sulfoacetaldehyde. Taurine + 2-Oxoglutarate <=> Sulfoacetaldehyde + L-Glutamate (R01684, EC 2.6.1.55). Catalysed by taurine---2-oxoglutarate transaminase: CFAL_03435.

## Compounds on the reference map, across all species
Pyruvate; Acetyl-CoA; L-Glutamate; 2-Oxoglutarate; Acetate; L-Alanine; Acetaldehyde; Sulfite; L-Cysteine; Acetyl phosphate; Taurine; L-Cysteate; Hypotaurine; Sulfoacetaldehyde; 3-Sulfino-L-alanine; Cysteamine; Taurocyamine; N-Phosphotaurocyamine; Taurocholate; 2-Hydroxyethanesulfonate; 5-L-Glutamyl-taurine; Aminoacetaldehyde; Sulfoacetate; Sulfoacetyl-CoA

## Modules complete in this genome
Phosphate acetyltransferase-acetate kinase pathway, acetyl-CoA => acetate (M00579)

## Related pathways
Cysteine and methionine metabolism; Cyanoamino acid metabolism; Glutathione metabolism; Pyruvate metabolism; Sulfur metabolism
